Menaquinone biosynthesis in Thermodesulfobium narugense DSM 14796

Genome GCF_000212395.1 (Clostridia); 3 of 12 orthologous groups present.

- MenH, 2-succinyl-6-hydroxy-2,4-cyclohexadiene-1-carboxylate synthase (COG0596; EC 4.2.99.20): THENA_RS02225 (WP_013755810.1, 246 aa), THENA_RS07080 (WP_013756717.1, 303 aa)
- MqnA, Chorismate dehydratase (COG1427; EC 4.2.1.151): THENA_RS01280 (WP_013755631.1, 247 aa)
- MqnD, 1,4-dihydroxy-6-naphtoate synthase (COG2107; EC 4.1.-.-): THENA_RS01290 (WP_013755633.1, 274 aa)
Not found in this genome: MenF (COG1169), MenD (COG1165), MenC (COG1441), MenE/FadK (COG0318), MenB (COG0447), FadM (COG0824), MenA (COG1575), Add (COG1816), MtnN (COG0775)
